AGORA2 Muribaculum intestinale YL27: Aminosugar metabolism
Organism: Muribaculum intestinale YL27
13 reactions and 20 genes.
Reactions are grouped by the subsystem they have in other AGORA2 strains.

reaction | equation | compartment | EC | gene rule | PMID
N-Acetylneuraminate lyase | N-acetylneuraminate → N-acetyl-D-mannosamine + Pyruvate | cytoplasm | 4.1.3.3 | ADH68_RS07340 or ADH68_RS04050 | -
N-Acetylglucosamine 2-Epimerase | N-acetyl-D-glucosamine ⇌ N-acetyl-D-mannosamine | cytoplasm | 5.1.3.8 | ADH68_RS04055 | -
UDP-N-acetyl-D-glucosamine 2-epimerase (Hydrolysis) | H2O + UDP-N-acetyl-alpha-D-glucosamine(2-) ⇌ N-acetyl-D-mannosamine + H+ + UDP | cytoplasm | 3.2.1.183, 5.1.3.14, 5.1.3.7 | ADH68_RS05880 | -
N-Acetylglucosamine-6-Phosphate Deacetylase | N-acetyl-D-glucosamine 6-phosphate(2-) + H2O → Acetate + D-Glucosamine 6-phosphate | cytoplasm | 3.5.1.25 | ADH68_RS12390 | -
Glucosamine-6-Phosphate Deaminase | D-Glucosamine 6-phosphate + H2O → D-Fructose 6-phosphate + Ammonium | cytoplasm | 3.5.99.6 | ADH68_RS09110 or ADH68_RS09115 | -
Glutamine-Fructose-6-Phosphate Transaminase | D-Fructose 6-phosphate + L-glutamine → D-Glucosamine 6-phosphate + L-glutamate | cytoplasm | 2.6.1.16 | ADH68_RS05340 | -
Hexosaminidase | N,N-diacetylchitobiose + H2O ⇌ 2 N-acetyl-D-glucosamine | cytoplasm | 3.2.1.52 | ADH68_RS11045 or ADH68_RS01155 or ADH68_RS01855 or ADH68_RS09120 or ADH68_RS05205 or ADH68_RS02650 | -
CMP Sialic Acid Synthase | N-acetylneuraminate + CTP → CMP-N-acetyl-beta-neuraminate(2-) + Diphosphate | cytoplasm | 2.7.7.43 | ADH68_RS07025 | -
UDP-N-Acetylglucosamine Diphosphorylase | N-Acetyl-D-glucosamine 1-phosphate + H+ + UTP → Diphosphate + UDP-N-acetyl-alpha-D-glucosamine(2-) | cytoplasm | 2.7.7.23 | - | -
UDP-N-acetylglucosamine 2-epimerase | UDP-N-acetyl-alpha-D-glucosamine(2-) ⇌ UDP-N-acetyl-D-mannosamine | cytoplasm | 5.1.3.14 | ADH68_RS05880 | -
UDP-N-Acetylglucosamine 4-Epimerase | UDP-N-acetyl-alpha-D-glucosamine(2-) ⇌ UDP-N-acetyl-D-galactosamine(2-) | cytoplasm | 5.1.3.7 | ADH68_RS08235 or ADH68_RS12500 | -
UDP-N-acetylglucosamine acyltransferase | (R)-3-Hydroxytetradecanoyl-[acyl-carrier protein] + UDP-N-acetyl-alpha-D-glucosamine(2-) ⇌ acyl carrier protein + UDP-3-O-(3-hydroxytetradecanoyl)-N-acetylglucosamine | cytoplasm | 2.3.1.129 | ADH68_RS09280 or ADH68_RS07965 | -
UDP-N-acetylglucosamine 1-carboxyvinyltransferase (EC 2.5.1.7) | Phosphoenolpyruvate + UDP-N-acetyl-alpha-D-glucosamine(2-) ⇌ phosphate + UDP-N-acetyl-3-O-(1-carboxyvinyl)-D-glucosamine | cytoplasm | 2.5.1.7 | ADH68_RS08420 | -

Genes: ADH68_RS04055, ADH68_RS07340, ADH68_RS04050, ADH68_RS12390, ADH68_RS11045, ADH68_RS01155, ADH68_RS01855, ADH68_RS09120, ADH68_RS05205, ADH68_RS02650, ADH68_RS07025, ADH68_RS09110, ADH68_RS09115, ADH68_RS05340, ADH68_RS05880, ADH68_RS08235, ADH68_RS12500, ADH68_RS09280, ADH68_RS07965, ADH68_RS08420